Thiamine diphosphate biosynthesis in Oryzisolibacter propanilivorax

Class: Cofactor biosynthesis. Proteins placed by automatic annotation (unreviewed entries).

Sub-pathway: thiamine diphosphate from thiamine phosphate
Step 1 of 1: thiamine-phosphate kinase (EC 2.7.4.16). Genes: thiL (SAMN05428957_1149, A0A1G9VP74)
  thiamine phosphate + ATP = thiamine diphosphate + ADP [RHEA:15913]

Not placed at a step:
Member: phosphomethylpyrimidine synthase (EC 4.1.99.17). Genes: thiC (SAMN05428957_103409, A0A1G9RPZ8)
  5-amino-1-(5-phospho-beta-D-ribosyl)imidazole + S-adenosyl-L-methionine = 4-amino-2-methyl-5-(phosphooxymethyl)pyrimidine + CO + 5'-deoxyadenosine + formate + L-methionine + 3 H(+) [RHEA:24840]
Member: thiazole synthase (EC 2.8.1.10). Genes: thiG (SAMN05428957_10936, A0A1G9ULI8)
  [ThiS sulfur-carrier protein]-C-terminal-Gly-aminoethanethioate + 2-iminoacetate + 1-deoxy-D-xylulose 5-phosphate = [ThiS sulfur-carrier protein]-C-terminal Gly-Gly + 2-[(2R,5Z)-2-carboxy-4-methylthiazol-5(2H)-ylidene]ethyl phosphate + 2 H2O + H(+) [RHEA:26297]
Other members. Genes: SAMN05428957_10940 (A0A1G9UKT3), SAMN05428957_110111 (A0A1G9UZF2)
